Organism: Pelobium manganitolerans. Proteins placed by automatic annotation (unreviewed entries).

Sub-pathway: isopentenyl diphosphate from 1-deoxy-D-xylulose 5-phosphate
Step 1 of 6: 1-deoxy-D-xylulose-5-phosphate reductoisomerase (EC 1.1.1.267). Genes: dxr (BCY91_02510, A0A419S7I5)
  2-C-methyl-D-erythritol 4-phosphate + NADP(+) = 1-deoxy-D-xylulose 5-phosphate + NADPH + H(+) [RHEA:13717]
Step 2 of 6: 2-C-methyl-D-erythritol 4-phosphate cytidylyltransferase (EC 2.7.7.60). Genes: ispD (BCY91_04190, A0A419S5G9)
  2-C-methyl-D-erythritol 4-phosphate + CTP + H(+) = 4-CDP-2-C-methyl-D-erythritol + diphosphate [RHEA:13429]
Step 3 of 6: 4-(cytidine 5'-diphospho)-2-C-methyl-D-erythritol kinase (EC 2.7.1.148). Genes: ispE (BCY91_04710, A0A419S5R3)
  4-CDP-2-C-methyl-D-erythritol + ATP = 4-CDP-2-C-methyl-D-erythritol 2-phosphate + ADP + H(+) [RHEA:18437]
Step 4 of 6: 2-C-methyl-D-erythritol 2,4-cyclodiphosphate synthase (EC 4.6.1.12). Genes: ispF (BCY91_14280, A0A419S9Y0)
  4-CDP-2-C-methyl-D-erythritol 2-phosphate = 2-C-methyl-D-erythritol 2,4-cyclic diphosphate + CMP [RHEA:23864]
Step 5 of 6: (E)-4-hydroxy-3-methylbut-2-enyl-diphosphate synthase (flavodoxin) (EC 1.17.7.3); (E)-4-hydroxy-3-methylbut-2-enyl-diphosphate synthase (ferredoxin) (EC 1.17.7.1). Genes: ispG (BCY91_03325, A0A419S779)
  (2E)-4-hydroxy-3-methylbut-2-enyl diphosphate + oxidized [flavodoxin] + H2O + 2 H(+) = 2-C-methyl-D-erythritol 2,4-cyclic diphosphate + reduced [flavodoxin] [RHEA:43604]
  (2E)-4-hydroxy-3-methylbut-2-enyl diphosphate + 2 oxidized [2Fe-2S]-[ferredoxin] + H2O = 2-C-methyl-D-erythritol 2,4-cyclic diphosphate + 2 reduced [2Fe-2S]-[ferredoxin] + H(+) [RHEA:26119]

Pathway: isopentenyl diphosphate biosynthesis via DXP pathway (isoprenoid biosynthesis) in Pelobium manganitolerans.
